Organism: Candidatus Methanodesulfokora washburnensis. Proteins placed by automatic annotation (unreviewed entries).

Sub-pathway: LL-2,6-diaminopimelate from (S)-tetrahydrodipicolinate (succinylase route)
Step 3 of 3: succinyl-diaminopimelate desuccinylase (EC 3.5.1.18). Genes: D6D85_11045 (A0A429GH77)
  N-succinyl-(2S,6S)-2,6-diaminopimelate + H2O = (2S,6S)-2,6-diaminopimelate + succinate [RHEA:22608]

Pathway: L-lysine biosynthesis via DAP pathway (amino-acid biosynthesis) in Candidatus Methanodesulfokora washburnensis.
